Methane metabolism - Xanthomonas vasicola pv. vasculorum
KEGG pathway xva00680
Organism: Xanthomonas vasicola pv. vasculorum (Prokaryotes > Bacteria > other Gammaproteobacteria > Xanthomonas)
The steps and any description are KEGG's general ones. This genome's genes are matched to them by orthology.
Class: Metabolism > Energy metabolism

Methane is metabolized principally by methanotrophs and methanogens in the global carbon cycle. Methanotrophs consume methane as the only source of carbon, while methanogens produce methane as a metabolic byproduct. Methylotrophs, which are microorganisms that can obtain energy for growth by oxidizing one-carbon compounds, such as methanol and methane, are situated between methanotrophs and methanogens. Methanogens can obtain energy for growth by converting a limited number of substrates to methane under anaerobic conditions. Three types of methanogenic pathways are known: CO2 to methane, methanol to methane, and acetate to methane. Methanogens use 2-mercaptoethanesulfonate (CoM; coenzyme M) as the terminal methyl carrier in methanogenesis and have four enzymes for CoM biosynthesis. Coenzyme B-Coenzyme M heterodisulfide reductase (Hdr), requiring for the final reaction steps of methanogenic pathway, is divided into two types: cytoplasmic HdrABC in most methanogens and membrane-bound HdrED in Methanosarcina species. In methanotrophs and methyltrophs methane is oxidized to form formaldehyde, which is at the diverging point for further oxidation to CO2 for energy source and assimilation for biosynthesis. There are three pathways that convert formaldehyde to C2 or C3 compounds: serine pathway, ribulose monophosphate pathway, and xylulose monophosphate pathway. The first two pathways are found in prokaryotes and the third is found in yeast. As a special case of methylotrophs, various amines can be used as carbon sources in trimethylamine metabolism.

Serine biosynthesis, glycerate-3P => serine (module M00020, partly present):
Step 1: 3-Phospho-D-glycerate => 3-Phosphonooxypyruvate. 3-Phospho-D-glycerate + NAD+ <=> 3-Phosphonooxypyruvate + NADH + H+ (R01513, EC 1.1.1.95). Catalysed by D-3-phosphoglycerate dehydrogenase / 2-oxoglutarate reductase: C7V42_00100, C7V42_12750.
Step 2: 3-Phosphonooxypyruvate => O-Phospho-L-serine. O-Phospho-L-serine + 2-Oxoglutarate <=> 3-Phosphonooxypyruvate + L-Glutamate (R04173, EC 2.6.1.52). Catalysed by phosphoserine aminotransferase: C7V42_08865.
Step 3: O-Phospho-L-serine => L-Serine. Reaction R00582. No gene is listed for this step.

Further reactions:
* Glycine => L-Serine. 5,10-Methylenetetrahydrofolate + Glycine + H2O <=> Tetrahydrofolate + L-Serine (R00945, EC 2.1.2.1). Catalysed by glycine hydroxymethyltransferase: glyA (C7V42_04135).
* 2-Phospho-D-glycerate <=> Phosphoenolpyruvate. 2-Phospho-D-glycerate <=> Phosphoenolpyruvate + H2O (R00658, EC 4.2.1.11). Catalysed by enolase 1/2/3: C7V42_13390.
* Phosphoenolpyruvate => Oxaloacetate. Orthophosphate + Oxaloacetate <=> H2O + Phosphoenolpyruvate + CO2 (R00345, EC 4.1.1.31). Catalysed by phosphoenolpyruvate carboxylase: C7V42_04480.
* Oxaloacetate => (S)-Malate. (S)-Malate + NAD+ <=> Oxaloacetate + NADH + H+ (R00342, EC 1.1.1.37). Catalysed by malate dehydrogenase: C7V42_05445.
* Acetate <=> Acetyl-CoA. ATP + Acetate + CoA <=> AMP + Diphosphate + Acetyl-CoA (R00235, EC 6.2.1.1). Catalysed by acetyl-CoA synthetase: acs (C7V42_21310).
* (2R)-3-Sulfolactate => 3-Sulfopyruvate. (2R)-3-Sulfolactate + NAD+ <=> 3-Sulfopyruvate + NADH + H+ (R07136, EC 1.1.1.37). Catalysed by malate dehydrogenase: C7V42_05445.
* Glycerone phosphate <=> D-Fructose 1,6-bisphosphate. D-Fructose 1,6-bisphosphate <=> Glycerone phosphate + D-Glyceraldehyde 3-phosphate (R01068, EC 4.1.2.13). Catalysed by fructose-bisphosphate aldolase, class I: C7V42_17220.
* D-Fructose 1,6-bisphosphate => D-Fructose 6-phosphate. D-Fructose 1,6-bisphosphate + H2O <=> D-Fructose 6-phosphate + Orthophosphate (R00762, EC 3.1.3.11). Catalysed by fructose-1,6-bisphosphatase I: C7V42_00370.
* D-Fructose 6-phosphate => D-Fructose 1,6-bisphosphate. ATP + D-Fructose 6-phosphate <=> ADP + D-Fructose 1,6-bisphosphate (R00756, EC 2.7.1.11). Catalysed by ATP-dependent phosphofructokinase / diphosphate-dependent phosphofructokinase: C7V42_17715.
* L-Serine => 5,10-Methylenetetrahydromethanopterin. L-Serine + 5,6,7,8-Tetrahydromethanopterin <=> 5,10-Methylenetetrahydromethanopterin + Glycine + H2O (R09099, EC 2.1.2.1). Catalysed by glycine hydroxymethyltransferase: glyA.
* 2-Phospho-D-glycerate <=> 3-Phospho-D-glycerate (R01518, EC 5.4.2.11). Catalysed by 2,3-bisphosphoglycerate-dependent phosphoglycerate mutase: C7V42_14725.
* Pyruvate => Phosphoenolpyruvate. ATP + Pyruvate + H2O <=> AMP + Phosphoenolpyruvate + Orthophosphate (R00199, EC 2.7.9.2). Catalysed by pyruvate, water dikinase: C7V42_11000.
* Formaldehyde <=> S-(Hydroxymethyl)glutathione. Glutathione + Formaldehyde <=> S-(Hydroxymethyl)glutathione (R06982, EC 4.4.1.22). Catalysed by S-(hydroxymethyl)glutathione synthase: gfa (C7V42_18175).
* S-(Hydroxymethyl)glutathione => S-Formylglutathione. S-(Hydroxymethyl)glutathione + NAD+ <=> S-Formylglutathione + NADH + H+ (R06983, EC 1.1.1.284). Catalysed by S-(hydroxymethyl)glutathione dehydrogenase / alcohol dehydrogenase: C7V42_18180.
* S-Formylglutathione => Formate. S-Formylglutathione + H2O <=> Formate + Glutathione (R00527, EC 3.1.2.12). Catalysed by S-formylglutathione hydrolase: fghA (C7V42_18170).
